Citric Acid Cycle in Kushneria aurantia DSM 21353
Subsystem of EMBL GEMs Kushneria aurantia DSM 21353, a genome-scale metabolic model of Kushneria aurantia DSM 21353. It holds 12 reactions and 16 genes.
The model file names no subsystems; reactions are grouped by the subsystem or pathway that their identifiers have in BiGG, VMH, KEGG or MetaCyc, so a group may be only a fragment of its pathway.

1. Oxoglutarate dehydrogenase (dihydrolipoamide S-succinyltransferase) (AKGDb), EC 2.3.1.61
   CoA + S Succinyldihydrolipoamide -> Succinyl-CoA + Dihydrolipoamide  (cytosol)
   Genes: WP_019950892.1

2. Succinyl-CoA synthetase (ADP-forming) (SUCOAS), EC 6.2.1.5
   ATP + CoA + Succinate <-> ADP + Phosphate + Succinyl-CoA  (cytosol)
   Genes: WP_019950894.1 and WP_019950895.1

3. Fumarase (FUM), EC 4.2.1.2
   Fumarate + H2O <-> L-Malate  (cytosol)
   Genes: WP_019951100.1 or WP_019952223.1

4. Malate dehydrogenase (ubiquinone 8 as acceptor) (MDH2)
   L-Malate + Ubiquinone-8 -> Oxaloacetate + Ubiquinol-8  (cytosol)
   Genes: WP_019951977.1

5. Citrate synthase (CS), EC 2.3.3.3
   Acetyl-CoA + H2O + Oxaloacetate -> Citrate + CoA + H+  (cytosol)
   Genes: WP_019950886.1

6. Aconitase (ACONT), EC 4.2.1.3
   Citrate <-> Isocitrate  (cytosol)
   Genes: WP_019950662.1

7. Aconitase (half-reaction B, Isocitrate hydro-lyase) (ACONTb), EC 4.2.1.3
   Cis-Aconitate + H2O <-> Isocitrate  (cytosol)
   Genes: WP_019950662.1

8. Isocitrate dehydrogenase (NADP) (ICDHyr), EC 1.1.1.42
   Isocitrate + NADP+ <-> 2-Oxoglutarate + CO2 + NADPH  (cytosol)
   Genes: WP_019952465.1 or WP_019952724.1

9. 2-Oxogluterate dehydrogenase (AKGDH), EC 2.3.1.61
   2-Oxoglutarate + CoA + NAD+ -> CO2 + NADH + Succinyl-CoA  (cytosol)
   Genes: WP_019950892.1 and WP_019950893.1 and WP_026351776.1

10. Aconitase (half-reaction A, Citrate hydro-lyase) (ACONTa), EC 4.2.1.3
   Citrate <-> Cis-Aconitate + H2O  (cytosol)
   Genes: WP_019950662.1

11. Malate dehydrogenase (menaquinone 8 as acceptor) (MDH3)
   L-Malate + Menaquinone 8 -> Menaquinol 8 + Oxaloacetate  (cytosol)
   Genes: WP_019951977.1

12. Succinate dehydrogenase (SUCD1), EC 1.3.5.1
   FADH2 + Fumarate -> FAD + Succinate  (cytosol)
   Genes: WP_019950887.1 and WP_019950888.1 and WP_019950889.1 and WP_026351775.1

Genes: WP_019950662.1, WP_019950892.1, WP_019950893.1, WP_026351776.1, WP_019950886.1, WP_019951100.1, WP_019952223.1, WP_019952465.1, WP_019952724.1, WP_019951977.1, WP_019950887.1, WP_019950888.1, WP_019950889.1, WP_026351775.1, WP_019950894.1, WP_019950895.1